CTP biosynthesis via salvage pathway in Acinonyx jubatus

Class: Pyrimidine metabolism. Proteins placed by automatic annotation (unreviewed entries).

Sub-pathway: CTP from cytidine
Step 1 of 3: uridine/cytidine kinase (EC 2.7.1.48). Genes: UCK1 (A0A6J1XFH8), UCK2 (A0A6J2ALI1)
  uridine + ATP = UMP + ADP + H(+) [RHEA:16825]
  cytidine + ATP = CMP + ADP + H(+) [RHEA:24674]
Step 1 of 3: uridine/cytidine kinase (EC 2.7.1.48). Genes: UCK2 (A0A6J2AQJ4)
  cytidine + ATP = CMP + ADP + H(+) [RHEA:24674]
  uridine + ATP = UMP + ADP + H(+) [RHEA:16825]
